# Glyma.10G162100 targets

Organism: Glycine max
Source: PlantRegMap
Method: promoter scan with the factor's binding motif, no further support

Genes with the motif in their promoter (1363):
Glyma.02G246200, Glyma.04G183500, Glyma.06G042100, Glyma.04G193600, Glyma.16G198200, Glyma.01G114100, Glyma.14G041800, Glyma.15G215900, Glyma.04G039800, Glyma.18G034200, Glyma.15G171100, Glyma.17G029100, Glyma.17G107800, Glyma.07G042300, Glyma.05G142700, Glyma.11G141300, Glyma.15G113200, Glyma.07G044900, Glyma.07G045100, Glyma.15G055500, Glyma.04G072200, Glyma.04G159200, Glyma.13G355400, Glyma.19G176300, Glyma.09G201300,
Glyma.11G145400, Glyma.05G184800, Glyma.02G300100, Glyma.09G112100, Glyma.08G351000, Glyma.17G211300, Glyma.06G017600, Glyma.04G185400, Glyma.13G145000, Glyma.09G269300, Glyma.03G038300, Glyma.17G179900, Glyma.01G100900, Glyma.09G282200, Glyma.13G013000, Glyma.08G136000, Glyma.16G014400, Glyma.20G174200, Glyma.16G025200, Glyma.14G113400, Glyma.13G338500, Glyma.14G126900, Glyma.06G151500, Glyma.20G203900, Glyma.04G219600,
Glyma.02G033000, Glyma.11G024000, Glyma.05G002500, Glyma.18G219600, Glyma.12G207700, Glyma.14G205600, Glyma.19G214900, Glyma.08G018500, Glyma.14G083000, Glyma.18G015200, Glyma.20G133400, Glyma.04G183300, Glyma.02G019200, Glyma.06G143800, Glyma.09G069800, Glyma.14G144600, Glyma.14G074600, Glyma.02G233600, Glyma.06G057600, Glyma.14G224500, Glyma.19G147200, Glyma.12G099000, Glyma.02G263700, Glyma.11G099700, Glyma.14G006300,
Glyma.05G194800, Glyma.11G213300, Glyma.14G183000, Glyma.09G168800, Glyma.18G200100, Glyma.10G044000, Glyma.06G157400, Glyma.06G080500, Glyma.13G018100, Glyma.19G166600, Glyma.10G219400, Glyma.03G242200, Glyma.14G210700, Glyma.14G071300, Glyma.13G024600, Glyma.04G026200, Glyma.09G083200, Glyma.08G312500, Glyma.17G192900, Glyma.13G245000, Glyma.03G008200, Glyma.18G042200, Glyma.04G050100, Glyma.10G172000, Glyma.18G088600,
Glyma.12G130100, Glyma.05G015100, Glyma.07G007800, Glyma.14G007000, Glyma.18G264200, Glyma.02G132400, Glyma.19G143700, Glyma.06G118600, Glyma.07G207000, Glyma.04G108000, Glyma.09G220200, Glyma.17G037100, Glyma.10G178500, Glyma.06G132100, Glyma.17G213700, Glyma.06G124400, Glyma.12G082000, Glyma.07G004700, Glyma.19G104900, Glyma.09G259100, Glyma.03G197800, Glyma.06G295200, Glyma.18G300900, Glyma.20G237200, Glyma.15G009500,
Glyma.17G064300, Glyma.18G193000, Glyma.20G192300, Glyma.19G026500, Glyma.09G008100, Glyma.07G139300, Glyma.16G089000, Glyma.18G004900, Glyma.09G198800, Glyma.10G207700, Glyma.14G080000, Glyma.03G172500, Glyma.13G015000, Glyma.09G221000, Glyma.03G130900, Glyma.10G038800, Glyma.10G218800, Glyma.10G040200, Glyma.15G123000, Glyma.06G039600, Glyma.06G032400, Glyma.12G055200, Glyma.03G126600, Glyma.03G189100, Glyma.17G001900,
Glyma.08G210900, Glyma.14G063400, Glyma.10G057800, Glyma.17G148700, Glyma.06G028400, Glyma.01G212500, Glyma.07G215500, Glyma.03G116600, Glyma.19G179200, Glyma.09G226000, Glyma.17G028700, Glyma.04G085500, Glyma.18G046000, Glyma.11G091400, Glyma.02G254100, Glyma.U023000, Glyma.07G041600, Glyma.12G100000, Glyma.05G023700, Glyma.19G176100, Glyma.12G097600, Glyma.16G126900, Glyma.05G019300, Glyma.02G273500, Glyma.19G200600,
Glyma.16G123800, Glyma.13G012500, Glyma.12G086200, Glyma.20G152700, Glyma.13G078500, Glyma.19G229900, Glyma.09G218900, Glyma.13G147900, Glyma.05G102200, Glyma.07G057400, Glyma.20G158300, Glyma.02G217600, Glyma.19G236500, Glyma.18G002700, Glyma.12G010600, Glyma.12G049600, Glyma.04G219700, Glyma.18G137600, Glyma.05G012400, Glyma.U009600, Glyma.08G235600, Glyma.16G142200, Glyma.07G242700, Glyma.11G185700, Glyma.09G268100,
Glyma.04G135700, Glyma.16G211700, Glyma.04G068700, Glyma.01G195800, Glyma.03G180000, Glyma.05G182500, Glyma.12G095700, Glyma.01G127400, Glyma.11G141200, Glyma.05G112600, Glyma.06G234200, Glyma.06G233600, Glyma.11G087100, Glyma.08G238200, Glyma.15G076000, Glyma.13G258100, Glyma.12G201200, Glyma.08G158600, Glyma.U001600, Glyma.19G099800, Glyma.06G090800, Glyma.08G094600, Glyma.19G115800, Glyma.19G207100, Glyma.13G209700,
Glyma.05G181600, Glyma.U038400, Glyma.13G147300, Glyma.19G051400, Glyma.13G338200, Glyma.10G112700, Glyma.17G091900, Glyma.04G101500, Glyma.15G001700, Glyma.02G293800, Glyma.17G006800, Glyma.19G252300, Glyma.18G086000, Glyma.01G056100, Glyma.03G093200, Glyma.20G189400, Glyma.03G236400, Glyma.19G113600, Glyma.10G213700, Glyma.05G237800, Glyma.08G219200, Glyma.06G023700, Glyma.13G032200, Glyma.10G074900, Glyma.20G179900,
Glyma.20G172300, Glyma.15G037700, Glyma.15G071300, Glyma.13G244300, Glyma.06G216700, Glyma.14G156300, Glyma.16G152600, Glyma.13G362900, Glyma.05G089700, Glyma.17G222000, Glyma.02G083300, Glyma.18G070000, Glyma.08G244100, Glyma.12G188900, Glyma.13G306400, Glyma.06G040100, Glyma.07G154800, Glyma.03G180100, Glyma.08G165600, Glyma.15G057200, Glyma.10G235100, Glyma.13G081200, Glyma.15G105400, Glyma.10G286500, Glyma.15G186800,
Glyma.14G086000, Glyma.06G052900, Glyma.01G214300, Glyma.13G108900, Glyma.04G055100, Glyma.13G089900, Glyma.08G076700, Glyma.08G140200, Glyma.07G029800, Glyma.02G105500, Glyma.17G020000, Glyma.12G150500, Glyma.11G045600, Glyma.08G075100, Glyma.16G072600, Glyma.19G135200, Glyma.18G149800, Glyma.12G196100, Glyma.19G170400, Glyma.06G307300, Glyma.14G043900, Glyma.18G245800, Glyma.15G223000, Glyma.05G147500, Glyma.08G020100,
Glyma.17G013600, Glyma.15G184000, Glyma.05G109300, Glyma.04G008900, Glyma.01G119400, Glyma.02G272900, Glyma.18G103800, Glyma.12G061300, Glyma.03G261300, Glyma.10G010800, Glyma.08G360600, Glyma.05G213000, Glyma.12G203200, Glyma.19G120900, Glyma.16G044400, Glyma.01G070500, Glyma.11G035200, Glyma.08G094400, Glyma.16G081100, Glyma.13G015500, Glyma.15G203700, Glyma.02G006700, Glyma.18G047000, Glyma.14G131300, Glyma.17G168800,
Glyma.12G054300, Glyma.14G084500, Glyma.19G153900, Glyma.12G183300, Glyma.13G348200, Glyma.13G190900, Glyma.01G005100, Glyma.11G176700, Glyma.14G009400, Glyma.12G029100, Glyma.14G045100, Glyma.14G041100, Glyma.09G234700, Glyma.17G213300, Glyma.06G254900, Glyma.16G017400, Glyma.04G225400, Glyma.04G248800, Glyma.08G332700, Glyma.02G233700, Glyma.14G042500, Glyma.18G157200, Glyma.19G177200, Glyma.04G028200, Glyma.02G296700,
Glyma.10G043600, Glyma.15G269900, Glyma.11G104100, Glyma.18G168000, Glyma.15G102100, Glyma.02G044400, Glyma.15G239800, Glyma.03G074700, Glyma.18G137900, Glyma.10G270300, Glyma.03G006600, Glyma.01G157900, Glyma.17G008100, Glyma.18G284900, Glyma.10G002100, Glyma.03G080300, Glyma.12G155000, Glyma.13G137900, Glyma.15G037900, Glyma.10G149200, Glyma.16G120100, Glyma.05G139300, Glyma.15G060300, Glyma.13G039800, Glyma.09G010200,
Glyma.02G310500, Glyma.09G279500, Glyma.10G184200, Glyma.11G243000, Glyma.11G018200, Glyma.20G239000, Glyma.05G027300, Glyma.20G206000, Glyma.04G158200, Glyma.07G218300, Glyma.03G238900, Glyma.14G170500, Glyma.01G188300, Glyma.18G119100, Glyma.04G082400, Glyma.10G096500, Glyma.01G015400, Glyma.16G034200, Glyma.20G051600, Glyma.05G131000, Glyma.17G133200, Glyma.03G247100, Glyma.02G152800, Glyma.05G188300, Glyma.01G044200,
Glyma.05G187200, Glyma.03G209600, Glyma.19G053000, Glyma.02G105400, Glyma.13G256000, Glyma.06G155900, Glyma.13G040800, Glyma.20G194900, Glyma.14G179000, Glyma.18G100500, Glyma.20G248100, Glyma.06G011800, Glyma.12G043900, Glyma.04G230700, Glyma.11G179200, Glyma.12G017000, Glyma.17G256800, Glyma.20G240200, Glyma.15G154600, Glyma.01G035100, Glyma.10G178900, Glyma.13G189300, Glyma.14G124800, Glyma.19G229500, Glyma.07G080100,
Glyma.09G136200, Glyma.07G245000, Glyma.18G280100, Glyma.02G038100, Glyma.05G090000, Glyma.11G130900, Glyma.04G200400, Glyma.16G080700, Glyma.02G221100, Glyma.11G105900, Glyma.19G191700, Glyma.13G345400, Glyma.11G209800, Glyma.12G148100, Glyma.18G221300, Glyma.04G239800, Glyma.02G263600, Glyma.03G256200, Glyma.17G171100, Glyma.02G272200, Glyma.08G037300, Glyma.02G030300, Glyma.07G171500, Glyma.03G004600, Glyma.01G042500,
Glyma.18G293300, Glyma.07G225900, Glyma.19G119300, Glyma.16G123900, Glyma.20G059100, Glyma.20G211600, Glyma.17G245600, Glyma.18G208700, Glyma.14G173600, Glyma.17G029000, Glyma.U013100, Glyma.02G284700, Glyma.07G194500, Glyma.19G039000, Glyma.02G045400, Glyma.04G008800, Glyma.09G067600, Glyma.12G066300, Glyma.13G039500, Glyma.05G121000, Glyma.16G101400, Glyma.08G250500, Glyma.17G150600, Glyma.04G044000, Glyma.08G102700,
Glyma.06G312200, Glyma.15G136700, Glyma.16G111100, Glyma.19G138600, Glyma.02G267300, Glyma.18G278600, Glyma.07G011200, Glyma.13G264200, Glyma.03G195900, Glyma.11G138000, Glyma.05G195000, Glyma.10G233100, Glyma.07G200900, Glyma.17G147800, Glyma.01G152600, Glyma.08G184400, Glyma.20G131200, Glyma.17G033900, Glyma.09G032900, Glyma.02G283800, Glyma.07G125400, Glyma.02G281000, Glyma.11G097400, Glyma.08G308300, Glyma.04G191900,
Glyma.16G218000, Glyma.08G288100, Glyma.15G028900, Glyma.14G167600, Glyma.17G154500, Glyma.12G013400, Glyma.09G003700, Glyma.12G101500, Glyma.04G108100, Glyma.17G200500, Glyma.U022000, Glyma.09G281300, Glyma.17G001300, Glyma.19G163200, Glyma.18G143600, Glyma.07G225200, Glyma.10G067000, Glyma.20G067800, Glyma.11G224800, Glyma.13G151900, Glyma.06G052300, Glyma.02G045900, Glyma.U029400, Glyma.11G150300, Glyma.07G001800,
Glyma.01G096700, Glyma.06G136900, Glyma.11G036400, Glyma.02G253100, Glyma.U038300, Glyma.18G088900, Glyma.13G242100, Glyma.07G112500, Glyma.08G176900, Glyma.03G256900, Glyma.06G051300, Glyma.18G189900, Glyma.13G358200, Glyma.13G141100, Glyma.01G165800, Glyma.03G141300, Glyma.06G026400, Glyma.19G242300, Glyma.10G063200, Glyma.14G038700, Glyma.12G071300, Glyma.08G127700, Glyma.02G110900, Glyma.17G043200, Glyma.16G155000,
Glyma.16G115500, Glyma.08G108500, Glyma.14G010600, Glyma.15G177800, Glyma.09G138400, Glyma.08G364700, Glyma.03G167200, Glyma.06G042200, Glyma.03G172000, Glyma.04G092300, Glyma.11G187100, Glyma.14G111900, Glyma.04G021100, Glyma.15G138100, Glyma.16G135400, Glyma.11G045900, Glyma.12G130500, Glyma.20G076800, Glyma.01G151900, Glyma.10G083300, Glyma.19G213100, Glyma.13G236300, Glyma.08G360700, Glyma.11G032300, Glyma.11G085400,
Glyma.18G293700, Glyma.10G005900, Glyma.05G240000, Glyma.13G244200, Glyma.11G189400, Glyma.11G181600, Glyma.12G125400, Glyma.10G176500, Glyma.04G125800, Glyma.06G192700, Glyma.03G124400, Glyma.01G124700, Glyma.02G198200, Glyma.03G125500, Glyma.10G267200, Glyma.11G236600, Glyma.09G123600, Glyma.11G021700, Glyma.02G225800, Glyma.13G161500, Glyma.20G233000, Glyma.11G085900, Glyma.03G200600, Glyma.18G065700, Glyma.05G100200,
Glyma.04G065500, Glyma.04G204100, Glyma.05G003200, Glyma.U037200, Glyma.04G103800, Glyma.11G130600, Glyma.14G142100, Glyma.15G029400, Glyma.19G164800, Glyma.06G248900, Glyma.13G012800, Glyma.17G232500, Glyma.04G110800, Glyma.U038500, Glyma.19G148600, Glyma.12G032300, Glyma.10G174100, Glyma.11G201300, Glyma.16G214700, Glyma.14G198600, Glyma.02G046400, Glyma.19G067800, Glyma.03G254600, Glyma.07G240600, Glyma.20G227900,
Glyma.07G206800, Glyma.06G044100, Glyma.14G171100, Glyma.17G141100, Glyma.06G087100, Glyma.12G201100, Glyma.17G120500, Glyma.09G261000, Glyma.11G030300, Glyma.10G205500, Glyma.02G172600, Glyma.02G011000, Glyma.01G190600, Glyma.09G093100, Glyma.07G041500, Glyma.11G063700, Glyma.09G217800, Glyma.07G214800, Glyma.19G080600, Glyma.10G201100, Glyma.13G023700, Glyma.07G019900, Glyma.05G050300, Glyma.13G236800, Glyma.17G072100,
Glyma.18G074300, Glyma.06G057500, Glyma.04G051500, Glyma.04G211200, Glyma.06G175200, Glyma.02G140000, Glyma.12G092200, Glyma.02G080800, Glyma.13G293600, Glyma.08G065700, Glyma.15G088900, Glyma.09G229900, Glyma.02G186300, Glyma.04G215600, Glyma.12G101600, Glyma.19G129600, Glyma.05G075600, Glyma.07G210900, Glyma.18G241900, Glyma.04G056800, Glyma.10G263000, Glyma.15G010900, Glyma.01G162100, Glyma.09G001500, Glyma.19G221000,
Glyma.05G246500, Glyma.18G111600, Glyma.08G133800, Glyma.17G209600, Glyma.07G069600, Glyma.07G262700, Glyma.15G258800, Glyma.09G213500, Glyma.20G041200, Glyma.09G209700, Glyma.15G021400, Glyma.18G213400, Glyma.19G238200, Glyma.09G207900, Glyma.09G183600, Glyma.03G173300, Glyma.08G166500, Glyma.14G154400, Glyma.03G136200, Glyma.13G046300, Glyma.13G151500, Glyma.14G123500, Glyma.09G098000, Glyma.06G153500, Glyma.02G238800,
Glyma.07G230100, Glyma.09G273600, Glyma.02G229200, Glyma.17G194200, Glyma.05G016200, Glyma.20G067700, Glyma.01G062200, Glyma.14G094600, Glyma.16G202400, Glyma.09G249100, Glyma.02G260300, Glyma.06G163000, Glyma.17G031500, Glyma.10G175400, Glyma.20G012200, Glyma.01G224100, Glyma.15G029000, Glyma.07G058800, Glyma.15G044900, Glyma.20G052700, Glyma.05G122400, Glyma.19G066700, Glyma.09G144900, Glyma.07G184800, Glyma.13G008700,
Glyma.16G018500, Glyma.18G176400, Glyma.08G366100, Glyma.16G125400, Glyma.15G267700, Glyma.05G107600, Glyma.15G068700, Glyma.12G001600, Glyma.14G188100, Glyma.17G034400, Glyma.10G078600, Glyma.06G090900, Glyma.17G033800, Glyma.16G160800, Glyma.02G052400, Glyma.10G266100, Glyma.04G175900, Glyma.02G207700, Glyma.05G140600, Glyma.12G043700, Glyma.06G221100, Glyma.05G244600, Glyma.02G021700, Glyma.18G074000, Glyma.04G221600,
Glyma.15G273900, Glyma.15G048300, Glyma.17G103700, Glyma.08G048900, Glyma.08G285100, Glyma.09G250600, Glyma.08G171100, Glyma.01G006400, Glyma.04G138100, Glyma.09G220000, Glyma.09G110400, Glyma.03G171400, Glyma.19G075800, Glyma.08G340700, Glyma.06G201200, Glyma.08G247800, Glyma.13G054100, Glyma.05G161000, Glyma.06G060700, Glyma.09G098100, Glyma.04G080200, Glyma.06G249600, Glyma.09G211300, Glyma.13G330400, Glyma.07G196100,
Glyma.11G017500, Glyma.20G234500, Glyma.17G103300, Glyma.06G147500, Glyma.18G071200, Glyma.08G324700, Glyma.07G132200, Glyma.03G195800, Glyma.06G180500, Glyma.06G143700, Glyma.01G042400, Glyma.11G049200, Glyma.07G082200, Glyma.18G262000, Glyma.13G132200, Glyma.08G258800, Glyma.04G109200, Glyma.12G034900, Glyma.13G174100, Glyma.01G187500, Glyma.13G268300, Glyma.09G095700, Glyma.04G019600, Glyma.14G159100, Glyma.04G213100,
Glyma.18G263600, Glyma.05G199200, Glyma.06G164600, Glyma.05G160700, Glyma.12G220500, Glyma.15G018200, Glyma.18G119900, Glyma.14G195000, Glyma.11G081000, Glyma.15G080700, Glyma.05G180600, Glyma.06G258800, Glyma.20G058100, Glyma.08G112300, Glyma.20G162200, Glyma.10G045300, Glyma.15G269800, Glyma.10G245300, Glyma.05G198600, Glyma.09G015800, Glyma.03G194700, Glyma.04G210500, Glyma.03G223900, Glyma.10G297500, Glyma.10G214000,
Glyma.20G020600, Glyma.19G026400, Glyma.07G102200, Glyma.18G092700, Glyma.13G360200, Glyma.04G061900, Glyma.05G214400, Glyma.16G093400, Glyma.U029300, Glyma.07G027300, Glyma.15G254600, Glyma.09G089200, Glyma.13G279000, Glyma.12G047300, Glyma.19G138400, Glyma.09G091600, Glyma.05G068200, Glyma.03G181600, Glyma.02G225300, Glyma.08G101200, Glyma.01G245000, Glyma.07G113600, Glyma.01G173700, Glyma.09G213300, Glyma.05G035400,
Glyma.08G359800, Glyma.04G173000, Glyma.02G089800, Glyma.19G044600, Glyma.04G005600, Glyma.11G052300, Glyma.13G023800, Glyma.05G232000, Glyma.02G289500, Glyma.17G242000, Glyma.17G098100, Glyma.02G044000, Glyma.03G076500, Glyma.06G026900, Glyma.08G241000, Glyma.02G234800, Glyma.01G017200, Glyma.08G253500, Glyma.18G025100, Glyma.04G182200, Glyma.02G029700, Glyma.12G082700, Glyma.13G254400, Glyma.12G176300, Glyma.06G125700,
Glyma.03G112700, Glyma.19G136200, Glyma.09G251200, Glyma.13G048400, Glyma.13G202400, Glyma.05G043500, Glyma.13G112800, Glyma.15G261200, Glyma.01G105600, Glyma.20G125900, Glyma.03G103800, Glyma.03G133900, Glyma.11G118300, Glyma.18G014100, Glyma.04G005400, Glyma.03G178800, Glyma.14G013400, Glyma.19G186500, Glyma.12G031700, Glyma.20G114700, Glyma.05G117200, Glyma.03G243200, Glyma.03G148600, Glyma.08G214400, Glyma.U007200,
Glyma.08G082600, Glyma.02G211600, Glyma.12G122700, Glyma.02G017200, Glyma.19G242800, Glyma.13G223100, Glyma.14G083100, Glyma.11G133800, Glyma.12G135300, Glyma.20G109100, Glyma.08G346400, Glyma.11G219800, Glyma.10G066900, Glyma.04G201900, Glyma.13G126900, Glyma.06G172100, Glyma.20G014300, Glyma.12G101300, Glyma.14G049000, Glyma.08G288900, Glyma.18G010600, Glyma.01G087800, Glyma.17G126100, Glyma.17G009000, Glyma.09G221200,
Glyma.09G219900, Glyma.10G292500, Glyma.19G219100, Glyma.09G236900, Glyma.19G174200, Glyma.15G226800, Glyma.06G040500, Glyma.03G066600, Glyma.04G074500, Glyma.06G227200, Glyma.01G231300, Glyma.13G212000, Glyma.20G129300, Glyma.16G119500, Glyma.16G127600, Glyma.16G033700, Glyma.02G141800, Glyma.15G238200, Glyma.18G219400, Glyma.12G073200, Glyma.05G224200, Glyma.08G337100, Glyma.06G064800, Glyma.03G035800, Glyma.03G042500,
Glyma.14G013300, Glyma.08G210600, Glyma.06G258700, Glyma.12G061900, Glyma.14G103100, Glyma.19G204700, Glyma.11G149400, Glyma.12G137800, Glyma.08G029700, Glyma.14G206700, Glyma.16G081200, Glyma.08G253600, Glyma.18G296200, Glyma.16G146300, Glyma.17G079300, Glyma.13G003400, Glyma.19G176500, Glyma.19G107600, Glyma.13G173100, Glyma.04G243000, Glyma.19G224100, Glyma.13G251100, Glyma.19G151900, Glyma.16G147600, Glyma.14G189300,
Glyma.14G031000, Glyma.05G227500, Glyma.04G114900, Glyma.14G193500, Glyma.01G035800, Glyma.19G214000, Glyma.11G177400, Glyma.11G019700, Glyma.10G049800, Glyma.19G232000, Glyma.04G041200, Glyma.16G014100, Glyma.09G268800, Glyma.05G047800, Glyma.17G028500, Glyma.13G162700, Glyma.12G238800, Glyma.02G273700, Glyma.19G203500, Glyma.03G080900, Glyma.05G214900, Glyma.04G167500, Glyma.11G117400, Glyma.04G043800, Glyma.02G199000,
Glyma.11G122400, Glyma.16G054300, Glyma.20G225700, Glyma.13G024700, Glyma.08G124900, Glyma.14G158800, Glyma.03G114200, Glyma.19G212000, Glyma.03G030000, Glyma.15G051400, Glyma.06G214000, Glyma.05G037300, Glyma.19G154100, Glyma.10G017500, Glyma.13G118700, Glyma.06G182200, Glyma.20G207400, Glyma.15G273200, Glyma.18G147200, Glyma.04G118800, Glyma.12G098700, Glyma.06G155500, Glyma.13G015700, Glyma.06G312800, Glyma.01G161200,
Glyma.09G091900, Glyma.06G284000, Glyma.05G159700, Glyma.17G047200, Glyma.03G166300, Glyma.13G125200, Glyma.12G136100, Glyma.05G020700, Glyma.15G185600, Glyma.20G218100, Glyma.07G245400, Glyma.11G210700, Glyma.19G251000, Glyma.05G192700, Glyma.07G005300, Glyma.20G230700, Glyma.13G008900, Glyma.08G345500, Glyma.08G327000, Glyma.08G291000, Glyma.08G224400, Glyma.10G182600, Glyma.11G146900, Glyma.16G103500, Glyma.17G099200,
Glyma.14G129200, Glyma.03G100100, Glyma.03G222000, Glyma.01G206700, Glyma.08G306600, Glyma.06G174100, Glyma.14G192100, Glyma.20G159200, Glyma.10G159300, Glyma.09G137200, Glyma.10G172700, Glyma.20G018900, Glyma.11G047300, Glyma.05G128000, Glyma.05G145900, Glyma.03G144400, Glyma.19G245600, Glyma.04G114200, Glyma.10G122800, Glyma.13G189400, Glyma.11G067600, Glyma.08G296500, Glyma.18G070100, Glyma.03G165400, Glyma.14G032200,
Glyma.05G050900, Glyma.01G095800, Glyma.07G121900, Glyma.19G178300, Glyma.12G082100, Glyma.19G054100, Glyma.19G180600, Glyma.20G223300, Glyma.19G260400, Glyma.02G237700, Glyma.20G160800, Glyma.13G179800, Glyma.13G137300, Glyma.01G078400, Glyma.10G234700, Glyma.17G163700, Glyma.01G158500, Glyma.02G165800, Glyma.14G181900, Glyma.02G075100, Glyma.06G194800, Glyma.01G110900, Glyma.20G090300, Glyma.14G048000, Glyma.19G234000,
Glyma.12G030800, Glyma.08G068000, Glyma.13G356400, Glyma.12G179500, Glyma.19G173300, Glyma.10G064500, Glyma.07G005400, Glyma.19G192400, Glyma.08G088400, Glyma.18G247700, Glyma.15G205900, Glyma.01G055500, Glyma.16G002200, Glyma.06G031700, Glyma.04G221700, Glyma.20G020700, Glyma.12G210400, Glyma.12G154900, Glyma.05G157600, Glyma.17G095300, Glyma.06G010400, Glyma.13G147200, Glyma.16G092100, Glyma.11G059500, Glyma.16G034400,
Glyma.13G289100, Glyma.13G125600, Glyma.18G075900, Glyma.09G161300, Glyma.19G111700, Glyma.18G275900, Glyma.04G058400, Glyma.19G091500, Glyma.10G047800, Glyma.20G190400, Glyma.07G111500, Glyma.15G018500, Glyma.16G066200, Glyma.07G120300, Glyma.05G210500, Glyma.12G241400, Glyma.08G019300, Glyma.05G007300, Glyma.06G258200, Glyma.20G039600, Glyma.03G122200, Glyma.17G089300, Glyma.16G149100, Glyma.07G005200, Glyma.10G072600,
Glyma.08G246500, Glyma.08G037400, Glyma.03G232600, Glyma.19G063500, Glyma.01G029100, Glyma.15G105100, Glyma.16G021700, Glyma.16G204600, Glyma.20G033000, Glyma.19G215300, Glyma.06G044200, Glyma.08G103200, Glyma.11G112700, Glyma.07G089900, Glyma.19G259200, Glyma.06G284800, Glyma.04G028500, Glyma.03G151500, Glyma.09G223500, Glyma.09G070900, Glyma.10G292400, Glyma.15G018300, Glyma.03G260500, Glyma.03G238800, Glyma.10G270700,
Glyma.06G023800, Glyma.U043500, Glyma.04G129100, Glyma.17G047100, Glyma.02G076500, Glyma.02G055300, Glyma.07G252900, Glyma.15G237000, Glyma.08G031200, Glyma.14G186400, Glyma.11G154300, Glyma.16G145900, Glyma.01G219900, Glyma.08G259600, Glyma.02G079300, Glyma.09G200300, Glyma.02G096400, Glyma.04G120100, Glyma.13G189500, Glyma.03G244000, Glyma.19G179500, Glyma.14G053400, Glyma.12G112200, Glyma.14G033600, Glyma.19G037200,
Glyma.19G065200, Glyma.09G133400, Glyma.09G177500, Glyma.11G118700, Glyma.08G046900, Glyma.08G201300, Glyma.14G170800, Glyma.18G220700, Glyma.16G220000, Glyma.06G037000, Glyma.02G304100, Glyma.14G107300, Glyma.03G075000, Glyma.11G107200, Glyma.18G256400, Glyma.10G214900, Glyma.20G170500, Glyma.04G031000, Glyma.10G018000, Glyma.16G195000, Glyma.15G100700, Glyma.18G294200, Glyma.19G208400, Glyma.16G221100, Glyma.13G345300,
Glyma.20G049700, Glyma.03G233600, Glyma.17G070000, Glyma.13G065300, Glyma.17G211500, Glyma.09G069700, Glyma.07G046200, Glyma.10G245700, Glyma.14G008500, Glyma.11G238700, Glyma.13G083800, Glyma.02G282100, Glyma.04G009300, Glyma.07G103900, Glyma.09G026800, Glyma.05G028700, Glyma.02G168200, Glyma.10G275100, Glyma.06G134000, Glyma.08G240600, Glyma.02G025000, Glyma.09G051400, Glyma.20G129600, Glyma.18G202800, Glyma.01G096200,
Glyma.01G016700, Glyma.13G337900, Glyma.09G010700, Glyma.13G260900, Glyma.14G182800, Glyma.12G177600, Glyma.13G360500, Glyma.04G028400, Glyma.09G168900, Glyma.08G292800, Glyma.04G244600, Glyma.17G038000, Glyma.18G210100, Glyma.U015700, Glyma.19G236100, Glyma.15G093000, Glyma.05G154100, Glyma.14G048900, Glyma.07G167700, Glyma.18G018800, Glyma.04G171400, Glyma.09G114700, Glyma.04G055300, Glyma.06G305600, Glyma.06G055200,
Glyma.10G280100, Glyma.13G112900, Glyma.18G245200, Glyma.08G187400, Glyma.19G047700, Glyma.20G120500, Glyma.08G154000, Glyma.12G064000, Glyma.14G014800, Glyma.10G151000, Glyma.07G213800, Glyma.16G165800, Glyma.08G123200, Glyma.11G051600, Glyma.09G094200, Glyma.10G111300, Glyma.05G043600, Glyma.10G275500, Glyma.16G201500, Glyma.01G020800, Glyma.18G213200, Glyma.07G014400, Glyma.11G023000, Glyma.02G094400, Glyma.19G110900,
Glyma.U025900, Glyma.04G000700, Glyma.17G116800, Glyma.01G162600, Glyma.05G212100, Glyma.08G171200, Glyma.16G128400, Glyma.14G201100, Glyma.05G114200, Glyma.14G201500, Glyma.13G281000, Glyma.18G162300, Glyma.U021200, Glyma.07G218100, Glyma.10G176600, Glyma.17G064100, Glyma.11G052800, Glyma.01G109600, Glyma.17G043100, Glyma.15G054600, Glyma.19G083400, Glyma.07G269400, Glyma.13G178400, Glyma.05G070800, Glyma.08G087300,
Glyma.10G147700, Glyma.15G046500, Glyma.14G059100, Glyma.10G126100, Glyma.05G127800, Glyma.06G058800, Glyma.15G234200, Glyma.14G192600, Glyma.05G083800, Glyma.02G306000, Glyma.10G154200, Glyma.04G120500, Glyma.15G198700, Glyma.10G235700, Glyma.11G081500, Glyma.U041100, Glyma.17G165200, Glyma.02G164300, Glyma.17G078600, Glyma.13G005100, Glyma.05G017900, Glyma.11G104200, Glyma.10G026300, Glyma.08G119300, Glyma.19G046300,
Glyma.05G214300, Glyma.09G195600, Glyma.06G083500, Glyma.12G025600, Glyma.10G033500, Glyma.06G005300, Glyma.03G120900, Glyma.11G015000, Glyma.19G200000, Glyma.10G141200, Glyma.16G009100, Glyma.03G138600, Glyma.03G034900
